One subsystem of Path2Models BMID000000140964, a genome-scale metabolic model of Vitis vinifera: 5 reactions and 21 genes.
The model assigns no subsystems; reactions are grouped by the KEGG pathway of their KEGG reaction, so a group may be only a fragment of its pathway. Arrows are two-way because the pipeline did not curate directions.

reaction | equation | compartment | EC | gene rule | PMID
L-Phenylalanine:2-oxoglutarate aminotransferase | 2-oxoglutarate + L-phenylalanine ⇌ keto-phenylpyruvate + L-glutamate | intracellular | 2.6.1.1, 2.6.1.24, 2.6.1.42, 2.6.1.5, 2.6.1.57, 2.6.1.58, 2.6.1.60, 2.6.1.7, 2.6.1.9 | LOC100255576 or LOC100241782 or LOC100242005 or LOC100247148 or LOC100253895 or LOC100259032 or LOC100242364 or LOC100243028 or LOC100245826 or LOC100254127 or LOC100256163 or LOC100268005 | -
L-phenylalanine:pyruvate aminotransferase | pyruvate + L-phenylalanine ⇌ keto-phenylpyruvate + L-alanine zwitterion | intracellular | 2.6.1.58 | LOC100241782 or LOC100242005 or LOC100242364 or LOC100243028 or LOC100247148 or LOC100253895 or LOC100254127 or LOC100255576 or LOC100256163 or LOC100259032 or LOC100268005 | -
pseudotropine:NADP+ 3-oxidoreductase | H(+) + tropiniumone + NADPH ⇌ pseudotropinium + NADP(+) | intracellular | 1.1.1.206, 1.1.1.236 | LOC109121468 or LOC100249681 or LOC100251860 or LOC100252918 or LOC100249681 or LOC100258048 or LOC100265103 or LOC100265103 or LOC100260356 | -
primary-amine oxidase | H(+) + NH4(+) + 1-methylpyrrolinium + hydrogen peroxide ⇌ H(+) + N-methylputrescinium(2+) + dioxygen | intracellular | 1.4.3.21, 1.4.3.6 | LOC100249520 or LOC100267280 | -
primary-amine oxidase | H(+) + H2O + dioxygen + cadaverine ⇌ H(+) + NH4(+) + hydrogen peroxide + 5-aminopentanal | intracellular | 1.4.3.21 | LOC100249520 or LOC100267280 | -

Subsystem: Tropane, piperidine and pyridine alkaloid biosynthesis